One subsystem of EMBL GEMs Desulfonatronum lacustre DSM 10312, a genome-scale metabolic model of Desulfonatronum lacustre DSM 10312: 10 reactions and 18 genes.
The model file names no subsystems; reactions are grouped by the subsystem or pathway that their identifiers have in BiGG, VMH, KEGG or MetaCyc, so a group may be only a fragment of its pathway.

1. Alanyl aminopeptidase (cys-gly), EC 3.4.13.18
   Cys-Gly + H2O → L-Cysteine + Glycine  (cytosol)
   Genes: WP_035261201.1 or WP_051434446.1

2. Cysteine Desulfhydrase, EC 4.4.1.8
   L-Cysteine + H2O → Hydrogen sulfide + Ammonium + Pyruvate  (cytosol)
   Genes: WP_028572734.1

3. Cysteine synthase, EC 2.5.1.65
   O-Acetyl-L-serine + Hydrogen sulfide → Acetate + L-Cysteine + H+  (cytosol)
   Genes: WP_028572753.1 or WP_028573038.1 or WP_028573039.1 or WP_028573436.1

4. Cysteine transaminase, EC 2.6.1.3
   2-Oxoglutarate + L-Cysteine ⇌ L-Glutamate + Mercaptopyruvate  (cytosol)
   Genes: WP_028571484.1

5. Sulfate adenyltransferase, EC 2.7.7.4
   ATP + GTP + H2O + Sulfate → Adenosine 5'-phosphosulfate + GDP + Phosphate + Diphosphate  (cytosol)
   Genes: WP_028573509.1

6. Adenylyl-sulfate kinase, EC 2.7.1.25
   Adenosine 5'-phosphosulfate + ATP → ADP + H+ + 3'-Phosphoadenylyl sulfate  (cytosol)
   Genes: WP_028571273.1 or WP_028571771.1 or WP_051434433.1

7. Phosphoadenylyl-sulfate reductase (thioredoxin), EC 1.8.4.8
   3'-Phosphoadenylyl sulfate + Reduced thioredoxin → 2 H+ + Adenosine 3',5'-bisphosphate + Sulfite + Oxidized thioredoxin  (cytosol)
   Genes: WP_028572819.1 or WP_028572977.1 or WP_028573406.1

8. 3',5'-bisphosphate nucleotidase, EC 3.1.3.7
   H2O + Adenosine 3',5'-bisphosphate → AMP + Phosphate  (cytosol)
   Genes: WP_028571328.1

9. Serine O-acetyltransferase, EC 2.3.1.30
   Acetyl-CoA + L-Serine ⇌ O-Acetyl-L-serine + Coenzyme A  (cytosol)
   Genes: WP_051434241.1

10. O-acetyl-L-serine sulfhydrylase, EC 2.5.1.47
   O-Acetyl-L-serine + Thiosulfate → Acetate + S-Sulfo-L-cysteine  (cytosol)
   Genes: WP_028572569.1

Subsystem: Cysteine Metabolism